CTP biosynthesis via de novo pathway in Clostridium collagenovorans DSM 3089

Class: Pyrimidine metabolism. Proteins placed by automatic annotation (unreviewed entries).

Sub-pathway: UDP from UMP (UMPK route)
Step 1 of 1: UMP kinase (EC 2.7.4.22). Genes: pyrH (SAMN02745196_00328, A0A1M5SV76)
  UMP + ATP = UDP + ADP [RHEA:24400]
